Thymidylate biosynthesis in Geovibrio thiophilus DSM 11263

Genome GCF_004087915.1 (Deferribacterota); 4 of 7 orthologous groups present.

- NrdD, Anaerobic ribonucleoside-triphosphate reductase (COG1328; EC 1.1.98.6): EP073_RS03005 (WP_128465691.1, 676 aa)
- Dut, dUTP pyrophosphatase (dUTPase) (COG0756; EC 3.6.1.23): EP073_RS06620 (WP_128466374.1, 146 aa)
- ThyX, Thymidylate synthase, FAD-dependent (COG1351; EC 2.1.1.148): EP073_RS11710 (WP_128467334.1, 250 aa)
- Tmk, Thymidylate kinase (COG0125; EC 2.7.4.9): EP073_RS00250 (WP_283808394.1, 201 aa)
Not found in this genome: Dcd (COG0717), Dut2 (COG4508), ThyA (COG0207)
